Cell wall organisation > pectin > homogalacturonan
Solanum tuberosum, MapMan bin assignment (Mercator4 v7, UniTato)

Identifier: 21.3.1
Parent bin: Cell wall organisation > pectin
Child terms with annotated genes: Cell wall organisation > pectin > homogalacturonan > modification and degradation (102); Cell wall organisation > pectin > homogalacturonan > biosynthesis (7)

Cell wall organisation > pectin > homogalacturonan > modification and degradation (102):
Soltu.DM.03G015520 Soltu.DM.01G039670 Soltu.DM.01G012390 Soltu.DM.03G037430 Sotub11g022570 Soltu.DM.01G027490 Soltu.DM.03G015480 Sotub10g025280 Soltu.DM.03G015440 Soltu.DM.01G021390 Soltu.DM.01G021400 Soltu.DM.02G005860 Soltu.DM.11G023810 Soltu.DM.03G011590 Soltu.DM.01G038560 Soltu.DM.08G001850 Soltu.DM.02G019820 Soltu.DM.08G000400 Soltu.DM.03G015500 Soltu.DM.07G006420 Soltu.DM.12G026350 Soltu.DM.07G006430 Soltu.DM.07G025610 Soltu.DM.07G027070 Soltu.DM.01G021380
Soltu.DM.12G025490 Soltu.DM.03G015360 Soltu.DM.12G001720 Soltu.DM.06G013790 Soltu.DM.06G012620 Soltu.DM.05G016350 Soltu.DM.09G020310 Soltu.DM.10G019700 Soltu.DM.03G015550 Soltu.DM.03G025780 Soltu.DM.01G025480 Soltu.DM.11G011790 Soltu.DM.10G019360 Soltu.DM.06G000440 Sotub09g028190 Soltu.DM.08G025510 Soltu.DM.01G031700 Soltu.DM.12G002800 Soltu.DM.01G038530 Soltu.DM.07G025620 Soltu.DM.02G024320 Soltu.DM.11G008250 Soltu.DM.03G022550 Soltu.DM.08G023270 Soltu.DM.05G022140
Soltu.DM.02G021800 Soltu.DM.01G031690 Soltu.DM.09G023650 Soltu.DM.03G015460 Soltu.DM.03G015510 Soltu.DM.12G001540 Soltu.DM.10G020300 Soltu.DM.01G025220 Soltu.DM.03G015560 Soltu.DM.01G031740 Soltu.DM.03G015630 Soltu.DM.02G001870 Soltu.DM.01G049540 Soltu.DM.09G022300 Sotub09g013130 Soltu.DM.03G015350 Soltu.DM.11G008230 Soltu.DM.06G012610 Sotub03g026040 Soltu.DM.01G017680 Soltu.DM.10G014510 Soltu.DM.05G019240 Soltu.DM.01G029930 Soltu.DM.01G029920 Soltu.DM.03G015540
Soltu.DM.01G039660 Soltu.DM.07G014040 Soltu.DM.10G019850 Soltu.DM.02G023820 Soltu.DM.04G035570 Sotub03g032910 Soltu.DM.03G015370 Soltu.DM.10G020320 Soltu.DM.03G011600 Soltu.DM.01G039680 Soltu.DM.03G037420 Soltu.DM.05G022150 Soltu.DM.08G024910 Soltu.DM.07G027080 Soltu.DM.05G023850 Soltu.DM.10G020370 Soltu.DM.06G035180 Soltu.DM.05G024820 Soltu.DM.10G020360 Soltu.DM.09G023660 Soltu.DM.09G028810 Soltu.DM.10G030150 Soltu.DM.09G016600 Soltu.DM.06G000430 Soltu.DM.03G015600
Soltu.DM.07G013250 Soltu.DM.07G025630

Cell wall organisation > pectin > homogalacturonan > biosynthesis (7):
Soltu.DM.01G045880 Soltu.DM.01G032360 Soltu.DM.02G027280 Soltu.DM.10G018220 Soltu.DM.10G013280 Soltu.DM.01G032740 Soltu.DM.04G032130
